Oxidative phosphorylation in Dermacentor variabilis

Class: Energy metabolism. Proteins placed by automatic annotation (unreviewed entries).

Member: cytochrome-c oxidase (EC 7.1.1.9). Genes: COI (Q9MCZ9), cox1 (A0A142I6V3), A0A2U8U2Q4, A0A2U8U2R2, A0A2U8U2Y5, A0A2U8U368, A0A2U8U3E7, A0A2U8U3F3, A0A2U8U3G0, A0A2U8U3G2, A0A2U8U3H0, A0A2U8U3S9, A0A2U8U3T1
  4 Fe(II)-[cytochrome c] + O2 + 8 H(+)(in) = 4 Fe(III)-[cytochrome c] + 2 H2O + 4 H(+)(out) [RHEA:11436]
